Pathway: Starch and sucrose metabolism - Francisella marina
KEGG pathway fmi00500
Organism: Francisella marina (Prokaryotes > Bacteria > other Gammaproteobacteria > Francisella)
Derived from the reference map by orthology, which does not show that the pathway is active here.
Class: Metabolism > Carbohydrate metabolism

Glycogen biosynthesis, glucose-1P => glycogen/starch (module M00854, complete in this genome)
(1) D-Glucose 1-phosphate => UDP-glucose. UTP + D-Glucose 1-phosphate <=> Diphosphate + UDP-glucose (R00289, EC 2.7.7.9). Catalysed by UTP--glucose-1-phosphate uridylyltransferase: galU (F0R74_02520).
(2) UDP-glucose => Amylose. Reaction R00292. No gene is listed for this step.
(3) From the substrate of step 1: D-Glucose 1-phosphate => ADP-glucose. ATP + D-Glucose 1-phosphate <=> Diphosphate + ADP-glucose (R00948, EC 2.7.7.27). Catalysed by glucose-1-phosphate adenylyltransferase: glgC (F0R74_00990).
(4) ADP-glucose => Amylose. ADP-glucose + Amylose <=> ADP + Amylose (R02421, EC 2.4.1.21). Catalysed by starch synthase: glgA (F0R74_00995).
(5) Amylose <=> Starch (R02110, EC 2.4.1.18). Catalysed by 1,4-alpha-glucan branching enzyme: glgB (F0R74_00980).

Glycogen degradation, glycogen => glucose-6P (module M00855, complete in this genome)
(1) Starch => D-Glucose 1-phosphate. Starch + Orthophosphate <=> Amylose + D-Glucose 1-phosphate (R02111, EC 2.4.1.1). Catalysed by glycogen phosphorylase: F0R74_01000; 4-alpha-glucanotransferase: malQ (F0R74_01005); pullulanase: pulA (F0R74_00975).
(2) D-Glucose 1-phosphate <=> D-Glucose 6-phosphate (R08639, EC 5.4.2.2). Catalysed by phosphoglucomutase: F0R74_00985.

Further reactions
* D-Glucose 1-phosphate => CDP-glucose. CTP + D-Glucose 1-phosphate <=> Diphosphate + CDP-glucose (R00956, EC 2.7.7.33). Catalysed by glucose-1-phosphate cytidylyltransferase: rfbF (F0R74_08685).
* D-Glucose => D-Glucose 6-phosphate. ATP + D-Glucose <=> ADP + D-Glucose 6-phosphate (R00299, EC 2.7.1.2). Catalysed by glucokinase: glk (F0R74_00675); glucokinase: F0R74_01465, F0R74_01470, F0R74_03570.
* alpha,alpha-Trehalose => D-Glucose. alpha,alpha-Trehalose + H2O <=> 2 D-Glucose (R00010, EC 3.2.1.28). Catalysed by alpha,alpha-trehalase: F0R74_05425.
* D-Glucose 6-phosphate <=> D-Fructose 6-phosphate (R00771, EC 5.3.1.9). Catalysed by glucose-6-phosphate isomerase: F0R74_01800.
* Maltose => D-Glucose. Maltose + H2O <=> 2 D-Glucose (R00028, EC 3.2.1.20). Catalysed by alpha-glucosidase: F0R74_03155.
* Maltose => D-Glucose + Amylose. Amylose + n D-Glucose <=> n Maltose (R05196, EC 2.4.1.25). Catalysed by 4-alpha-glucanotransferase: malQ.
* Sucrose => D-Glucose + D-Fructose. Sucrose + H2O <=> D-Fructose + D-Glucose (R00801, EC 3.2.1.20, 3.2.1.26). Catalysed by alpha-glucosidase: F0R74_03155; beta-fructofuranosidase: F0R74_08625.
* D-Fructose => D-Fructose 6-phosphate. ATP + D-Fructose <=> ADP + D-Fructose 6-phosphate (R00760, EC 2.7.1.4). Catalysed by fructokinase: F0R74_01675.
* Sucrose 6-phosphate => D-Fructose + D-Glucose 6-phosphate. Sucrose 6-phosphate + H2O <=> D-Fructose + D-Glucose 6-phosphate (R03921, EC 3.2.1.26). Catalysed by beta-fructofuranosidase: F0R74_08625.

Modules complete in this genome
* Glycogen degradation, glycogen => glucose-6P (M00855)
* Glycogen biosynthesis, glucose-1P => glycogen/starch (M00854)
